TRNA-queuosine biosynthesis in Sporolactobacillus shoreae

Class: tRNA modification. Proteins placed by automatic annotation (unreviewed entries).

Member: preQ1 synthase (EC 1.7.1.13). Genes: queF (E4665_06180, A0A4Z0GRU8)
  7-aminomethyl-7-carbaguanine + 2 NADP(+) = 7-cyano-7-carbaguanine + 2 NADPH + 3 H(+) [RHEA:13409]
Member: tRNA-guanosine(34) preQ1 transglycosylase (EC 2.4.2.29). Genes: tgt (E4665_04040, A0A4Z0GS82)
  7-aminomethyl-7-carbaguanine + guanosine(34) in tRNA = 7-aminomethyl-7-carbaguanosine(34) in tRNA + guanine [RHEA:24104]
Member: S-adenosylmethionine:tRNA ribosyltransferase-isomerase (EC 2.4.99.17). Genes: queA (E4665_04035, A0A4Z0GQF5)
  7-aminomethyl-7-carbaguanosine(34) in tRNA + S-adenosyl-L-methionine = epoxyqueuosine(34) in tRNA + adenine + L-methionine + 2 H(+) [RHEA:32155]
Member: epoxyqueuosine reductase (EC 1.17.99.6). Genes: queG (E4665_06510, A0A4Z0GQE6)
  epoxyqueuosine(34) in tRNA + AH2 = queuosine(34) in tRNA + A + H2O [RHEA:32159]
